Biotin biosynthesis in Hansschlegelia beijingensis

Class: Cofactor biosynthesis. Proteins placed by automatic annotation (unreviewed entries).

Sub-pathway: 7,8-diaminononanoate from 8-amino-7-oxononanoate (SAM route)
Step 1 of 1: adenosylmethionine--8-amino-7-oxononanoate transaminase (EC 2.6.1.62). Genes: bioA (GGR24_001915, A0A7W6D4X5)
  (8S)-8-amino-7-oxononanoate + S-adenosyl-L-methionine = S-adenosyl-4-methylsulfanyl-2-oxobutanoate + (7R,8S)-7,8-diammoniononanoate [RHEA:16861]

Sub-pathway: biotin from 7,8-diaminononanoate
Step 1 of 2: dethiobiotin synthase (EC 6.3.3.3). Genes: bioD (GGR24_001916, A0A7W6D6S0)
  (7R,8S)-7,8-diammoniononanoate + CO2 + ATP = (4R,5S)-dethiobiotin + ADP + phosphate + 3 H(+) [RHEA:15805]
  (7R,8S)-8-amino-7-(carboxyamino)nonanoate + ATP = (4R,5S)-dethiobiotin + ADP + phosphate + H(+) [RHEA:63684]
Step 2 of 2: biotin synthase (EC 2.8.1.6). Genes: bioB (GGR24_001918, A0A7W6GEV3)
  (4R,5S)-dethiobiotin + (sulfur carrier)-SH + 2 reduced [2Fe-2S]-[ferredoxin] + 2 S-adenosyl-L-methionine = (sulfur carrier)-H + biotin + 2 5'-deoxyadenosine + 2 L-methionine + 2 oxidized [2Fe-2S]-[ferredoxin] [RHEA:22060]

Not placed at a step:
Member. Genes: bioZ (GGR24_001914, A0A7W6D341)
  glutaryl-CoA + malonyl-[ACP] + H(+) = 3-oxo-6-carboxyhexanoyl-[ACP] + CO2 + CoA [RHEA:67904]
  malonyl-[ACP] + an acyl-CoA + H(+) = a 3-oxoacyl-[ACP] + CO2 + CoA [RHEA:44448]
